Organism: Musa acuminata
Source: MapMan bin assignment (PLAZA 5.0)

Core components (9):
Ma05_g24060, Ma09_g24280, Ma06_g09920, Ma11_g15980, Ma11_g20150, Ma01_g23070, Ma06_g36410, Ma11_g03450, Ma06_g25050

Peripheral components (8):
Ma03_g18320, Ma02_g23960, Ma06_g30870, Ma03_g22290, Ma01_g14670, Ma09_g03820, Ma10_g05630, Ma11_g11740

MapMan bin: Protein biosynthesis > mRNA quality control > Exon Junction complex (EJC)
Identifier: 17.3.1
Parent bin: Protein biosynthesis > mRNA quality control
Child terms with annotated genes: Protein biosynthesis > mRNA quality control > Exon Junction complex (EJC) > core components (9); Protein biosynthesis > mRNA quality control > Exon Junction complex (EJC) > peripheral components (8)
